# Sphingolipid metabolism - Persicobacter psychrovividus
KEGG pathway ppsv00600
Organism: Persicobacter psychrovividus (Prokaryotes > Bacteria > Bacteroidota > Persicobacter)
The steps and any description are KEGG's general ones. This genome's genes are matched to them by orthology.
Class: Metabolism > Lipid metabolism

## Reactions
  Sulfatide => Galactosylceramide. Sulfatide + H2O <=> Galactosylceramide + Sulfate (R04856, EC 3.1.6.1). Catalysed by arylsulfatase: arsA_1 (PEPS_34470), PEPS_41960, PEPS_43150.
  Glucosylceramide => N-Acylsphingosine. Glucosylceramide + H2O <=> D-Glucose + N-Acylsphingosine (R01498, EC 3.2.1.45). Catalysed by glucosylceramidase: PEPS_28490, PEPS_28540, srfJ (PEPS_28550), PEPS_42770, PEPS_43260.
  Lactosylceramide => Glucosylceramide. Lactosylceramide + H2O <=> Glucosylceramide + D-Galactose (R03355, EC 3.2.1.23). Catalysed by beta-galactosidase: PEPS_28610, PEPS_33750, PEPS_34690, PEPS_35360, PEPS_44530, PEPS_45790, lacZ (PEPS_46050).
  Gangliotriaosylceramide-II3 sulfate => Lactosylceramide sulfate. Gangliotriaosylceramide-II3 sulfate + H2O <=> Lactosylceramide sulfate + N-Acetyl-D-galactosamine (R12963, EC 3.2.1.52). Catalysed by hexosaminidase: PEPS_34710, PEPS_40240, PEPS_42080.
  Globoside => alpha-D-Galactosyl-(1->4)-beta-D-galactosyl-(1->4)-beta-D-glucosyl-(1<->1)-ceramide. alpha-D-Galactosyl-(1->4)-beta-D-galactosyl-(1->4)-beta-D-glucosyl-(1<->1)-ceramide + N-Acetyl-D-galactosamine <=> Globoside + H2O (R04184, EC 3.2.1.52). Catalysed by hexosaminidase: PEPS_34710, PEPS_40240, PEPS_42080.
  N-Acetyl-D-galactosaminyl-(N-acetylneuraminyl)-D-galactosyl-D-glucosylceramide => GM3. N-Acetyl-D-galactosaminyl-(N-acetylneuraminyl)-D-galactosyl-D-glucosylceramide + H2O <=> GM3 + N-Acetyl-D-galactosamine (R04586, EC 3.2.1.52). Catalysed by hexosaminidase: PEPS_34710, PEPS_40240, PEPS_42080.
  GA2 => Lactosylceramide. GA2 + H2O <=> Lactosylceramide + N-Acetyl-D-galactosamine (R03492, EC 3.2.1.52). Catalysed by hexosaminidase: PEPS_34710, PEPS_40240, PEPS_42080.
  D-Glucosylsphingosine => Sphingosine. D-Glucosylsphingosine + H2O <=> D-Glucose + Sphingosine (R13178, EC 3.2.1.45). Catalysed by glucosylceramidase: PEPS_28490, PEPS_28540, srfJ, PEPS_42770, PEPS_43260.
